Pectin degradation in Roseicitreum antarcticum

Class: Glycan metabolism. Proteins placed by automatic annotation (unreviewed entries).

Sub-pathway: 2-dehydro-3-deoxy-D-gluconate from pectin
Step 4 of 5: 5-dehydro-4-deoxy-D-glucuronate isomerase (EC 5.3.1.17). Genes: kduI (SAMN04488238_105301, A0A1H2ZA56), kduI (SAMN04488238_11127, A0A1H3CYZ2)
  5-dehydro-4-deoxy-D-glucuronate = 3-deoxy-D-glycero-2,5-hexodiulosonate [RHEA:23896]
